# PLIN3
Organism: Homo sapiens
Evidence: text mining, prediction, high-throughput screens or automatic expansion of pathway diagrams; not curated as such by hand
Identifier: O60664
Protein name: Perilipin-3

Text-mined or predicted regulation:
- Transcription factors without a cited paper, each regulates transcription of PLIN3: ADNP, KLF13, PAX5, SNAPC4, TGIF2, ZEB1, ZNF384 [ReMap, DoRothEA confidence D]; CTCF, E2F1, EGR1, ESR1, FOS, HNF4A, MITF, STAT1, TFAP2C, ZNF263 [PAZAR, DoRothEA confidence D]; HIF1A [ARACNe-GTEx, PAZAR, DoRothEA confidence D]